L-lysine biosynthesis via DAP pathway in Methylobacter tundripaludum SV96

Class: Amino-acid biosynthesis. Proteins placed by automatic annotation (unreviewed entries).

Sub-pathway: (S)-tetrahydrodipicolinate from L-aspartate
Step 1 of 4: aspartate kinase (EC 2.7.2.4). Genes: Mettu_4081 (G3J156)
  L-aspartate + ATP = 4-phospho-L-aspartate + ADP [RHEA:23776]
Step 2 of 4: aspartate-semialdehyde dehydrogenase (EC 1.2.1.11). Genes: asd (Mettu_0093, G3IT51)
  L-aspartate 4-semialdehyde + phosphate + NADP(+) = 4-phospho-L-aspartate + NADPH + H(+) [RHEA:24284]
Step 3 of 4: 4-hydroxy-tetrahydrodipicolinate synthase (EC 4.3.3.7). Genes: dapA (Mettu_2094, G3IQP6), dapA (Mettu_3168, G3IYC0)
  L-aspartate 4-semialdehyde + pyruvate = (2S,4S)-4-hydroxy-2,3,4,5-tetrahydrodipicolinate + H2O + H(+) [RHEA:34171]
Step 4 of 4: 4-hydroxy-tetrahydrodipicolinate reductase (EC 1.17.1.8). Genes: dapB (Mettu_2607, G3IRQ1)
  (S)-2,3,4,5-tetrahydrodipicolinate + NAD(+) + H2O = (2S,4S)-4-hydroxy-2,3,4,5-tetrahydrodipicolinate + NADH + H(+) [RHEA:35323]
  (S)-2,3,4,5-tetrahydrodipicolinate + NADP(+) + H2O = (2S,4S)-4-hydroxy-2,3,4,5-tetrahydrodipicolinate + NADPH + H(+) [RHEA:35331]

Sub-pathway: LL-2,6-diaminopimelate from (S)-tetrahydrodipicolinate (succinylase route)
Step 1 of 3: 2,3,4,5-tetrahydropyridine-2,6-dicarboxylate N-succinyltransferase (EC 2.3.1.117). Genes: dapD (Mettu_0484, G3IV97)
  (S)-2,3,4,5-tetrahydrodipicolinate + succinyl-CoA + H2O = (S)-2-succinylamino-6-oxoheptanedioate + CoA [RHEA:17325]
Step 3 of 3: succinyl-diaminopimelate desuccinylase (EC 3.5.1.18). Genes: dapE (Mettu_0479, G3IV92)
  N-succinyl-(2S,6S)-2,6-diaminopimelate + H2O = (2S,6S)-2,6-diaminopimelate + succinate [RHEA:22608]

Sub-pathway: DL-2,6-diaminopimelate from LL-2,6-diaminopimelate
Step 1 of 1: diaminopimelate epimerase (EC 5.1.1.7). Genes: dapF (Mettu_2197, G3IWZ3)
  (2S,6S)-2,6-diaminopimelate = meso-2,6-diaminopimelate [RHEA:15393]

Sub-pathway: L-lysine from DL-2,6-diaminopimelate
Step 1 of 1: diaminopimelate decarboxylase (EC 4.1.1.20). Genes: lysA (Mettu_2198, G3IWZ4)
  meso-2,6-diaminopimelate + H(+) = L-lysine + CO2 [RHEA:15101]
